Medtr1g050502 targets
Medicago truncatula, PlantRegMap

Method: promoter motif matches that lie in conserved elements or pass the FunTFBS conservation filter

Targets with a functional binding site (FunTFBS) (7):
Medtr2g028950, Medtr2g096080, Medtr2g102640, Medtr8g099925, Medtr2g086040, Medtr3g095040, Medtr3g114540

Targets with a motif in a conserved element (28):
Medtr1g012370, Medtr1g060310, Medtr1g096920, Medtr1g097160, Medtr1g110510, Medtr1g113890, Medtr2g008840, Medtr2g024420, Medtr2g097850, Medtr3g073320, Medtr3g094740, Medtr3g103090, Medtr3g112120, Medtr4g005930, Medtr4g078710, Medtr4g107995, Medtr4g125950, Medtr5g017070, Medtr5g019620, Medtr5g021710, Medtr7g085670, Medtr7g092360, Medtr7g096690, Medtr7g110720, Medtr7g110730,
Medtr7g114300, Medtr8g085440, Medtr8g466030
